Nucleotide Salvage Pathway in Smaragdicoccus niigatensis DSM 44881 NBRC 103563
Subsystem of EMBL GEMs Smaragdicoccus niigatensis DSM 44881 NBRC 103563, a genome-scale metabolic model of Smaragdicoccus niigatensis DSM 44881 NBRC 103563. It holds 76 reactions and 64 genes.
The model file names no subsystems; reactions are grouped by the subsystem or pathway that their identifiers have in BiGG, VMH, KEGG or MetaCyc, so a group may be only a fragment of its pathway.

- Adenosine + H+ + H2O → Inosine + Ammonium in the cytosol. Adenosine deaminase (EC 3.5.4.4), encoded by WP_018163404.1.
- Inosine + Phosphate ⇌ Hypoxanthine + Alpha-D-Ribose 1-phosphate in the cytosol. Purine-nucleoside phosphorylase (Inosine) (EC 2.4.2.15), encoded by WP_018163382.1.
- H2O + Hypoxanthine + NAD+ → H+ + NADH + Xanthine in the cytosol. Hypoxanthine dehydrogenase (EC 1.17.1.4), encoded by WP_018160597.1.
- Phosphate + Xanthosine ⇌ Alpha-D-Ribose 1-phosphate + Xanthine in the cytosol. Purine-nucleoside phosphorylase (Xanthosine) (EC 2.4.2.1), encoded by WP_018163382.1.
- Adenosine + Phosphate ⇌ Adenine + Alpha-D-Ribose 1-phosphate in the cytosol. Purine-nucleoside phosphorylase (Adenosine) (EC 2.4.2.1), encoded by WP_018163382.1.
- Adenine + H+ + H2O → Hypoxanthine + Ammonium in the cytosol. Adenine deaminase (EC 3.5.4.2), encoded by WP_018160069.1.
- Hypoxanthine + 5-Phospho-alpha-D-ribose 1-diphosphate → IMP + Diphosphate in the cytosol. Hypoxanthine phosphoribosyltransferase (Hypoxanthine) (EC 2.4.2.8), encoded by WP_026306379.1.
- Deoxyinosine + Phosphate ⇌ 2-Deoxy-D-ribose 1-phosphate + Hypoxanthine in the cytosol. Purine-nucleoside phosphorylase (Deoxyinosine) (EC 2.4.2.4), encoded by WP_018163382.1.
- Deoxyadenosine + Phosphate ⇌ 2-Deoxy-D-ribose 1-phosphate + Adenine in the cytosol. Purine-nucleoside phosphorylase (Deoxyadenosine) (EC 2.4.2.1), encoded by WP_018163382.1.
- Deoxyguanosine + Phosphate ⇌ 2-Deoxy-D-ribose 1-phosphate + Guanine in the cytosol. Purine-nucleoside phosphorylase (Deoxyguanosine) (EC 2.4.2.4), encoded by WP_018163382.1.
- Phosphate + Thymidine ⇌ 2-Deoxy-D-ribose 1-phosphate + Thymine in the cytosol. Thymidine phosphorylase (EC 2.4.2.4), encoded by WP_081629022.1.
- Guanine + H+ + H2O → Ammonium + Xanthine in the cytosol. Guanine deaminase (EC 3.5.4.3), encoded by WP_018162054.1.
- H2O + NAD+ + Xanthine → H+ + NADH + Urate in the cytosol. Xanthine dehydrogenase (EC 1.17.1.4), encoded by WP_018160597.1 or WP_051090732.1.
- Guanosine + Phosphate ⇌ Guanine + Alpha-D-Ribose 1-phosphate in the cytosol. Purine-nucleoside phosphorylase (Guanosine) (EC 2.4.2.15), encoded by WP_018163382.1.
- Adenine + 5-Phospho-alpha-D-ribose 1-diphosphate → AMP + Diphosphate in the cytosol. Adenine phosphoribosyltransferase (EC 2.4.2.8), encoded by WP_018159549.1.
- AMP + ATP ⇌ 2 ADP in the cytosol. Adenylate kinase (EC 2.7.4.3), encoded by WP_018162275.1 or WP_026306954.1.
- AMP + GTP ⇌ ADP + GDP in the cytosol. Adentylate kinase (GTP) (EC 2.7.4.4), encoded by WP_026306954.1.
- ATP → CAMP + Diphosphate in the cytosol. Adenylate cyclase (EC 4.6.1.1), encoded by WP_018160189.1 or WP_018161150.1 or WP_018161551.1 or WP_018162889.1 or WP_081628813.1.
- CAMP + H2O → AMP + H+ in the cytosol. 3',5'-cyclic-nucleotide phosphodiesterase (EC 3.1.4.53), encoded by WP_018162557.1.
- Adenosine + ATP → ADP + AMP + H+ in the cytosol. Adenosine kinase (EC 2.7.1.74), encoded by WP_018160867.1.
- ADPribose + H2O → AMP + 2 H+ + Alpha-D-Ribose 5-phosphate in the cytosol. ADPribose diphosphatase (EC 3.6.1.13), encoded by WP_018161653.1 or WP_018162854.1 or WP_026306180.1 or WP_081628759.1.
- 2 ATP + H+ → P1,P4-Bis(5'-adenosyl) tetraphosphate + Diphosphate in the cytosol. Ap4A synthetase (EC 2.7.7), encoded by WP_018160490.1.
- P1,P4-Bis(5'-adenosyl) tetraphosphate + H2O → 2 ADP + 2 H+ in the cytosol. Ap4A hydrolase (EC 3.6.1.41), encoded by WP_026306416.1.
- ATP + H+ + H2O → ITP + Ammonium in the cytosol. ATP amine hydrolysis (spontaneous) (EC 3.5.4.18), spontaneous (no gene).
- AMP + ITP ⇌ ADP + IDP in the cytosol. Adentylate kinase (ITP), encoded by WP_026306954.1.
- H2O + ITP → H+ + IDP + Phosphate in the cytosol. Nucleoside-triphosphatase (ITP) (EC 3.6.1.5), encoded by WP_018159495.1 or WP_051090906.1.
- H2O + ITP → H+ + IMP + Diphosphate in the cytosol. Nucleoside triphosphate pyrophosphorylase (itp) (EC 3.6.1.8), encoded by WP_018161128.1.
- Cytosine + H+ + H2O → Ammonium + Uracil in the cytosol. Cytosine deaminase (EC 3.5.4.1), encoded by WP_018159260.1.
- 5-Phospho-alpha-D-ribose 1-diphosphate + Uracil → Diphosphate + UMP in the cytosol. Uracil phosphoribosyltransferase (EC 2.4.2.9), encoded by WP_018163384.1 or WP_051090747.1.
- ATP + UMP ⇌ ADP + UDP in the cytosol. UMP kinase (EC 2.7.4.4), encoded by WP_018162273.1 or WP_018162692.1 or WP_040631901.1.
- Cytidine + H+ + H2O → Ammonium + Uridine in the cytosol. Cytidine deaminase (EC 3.5.4.5), encoded by WP_018163406.1.
- ATP + Uridine → ADP + H+ + UMP in the cytosol. Uridine kinase  ATPUridine (EC 2.7.1.48), no gene assigned.
- ATP + CMP ⇌ ADP + CDP in the cytosol. Cytidylate kinase (CMP) (EC 2.7.4.25), encoded by WP_018162273.1 or WP_040631901.1.
- ATP + CDP ⇌ ADP + CTP in the cytosol. Nucleoside-diphosphate kinase (ATP:CDP) (EC 2.7.4.6), encoded by WP_018161242.1.
- CTP + H2O → CDP + H+ + Phosphate in the cytosol. Nucleoside-triphosphatase (CTP) (EC 3.6.1.5), encoded by WP_018159495.1 or WP_051090906.1.
- CDP + Reduced thioredoxin → DCDP + H2O + Oxidized thioredoxin in the cytosol. Ribonucleoside-diphosphate reductase (CDP) (EC 1.17.4.1), encoded by WP_018160016.1 or WP_018160616.1 or (WP_026306844.1 and WP_051090895.1).
- ATP + DCMP ⇌ ADP + DCDP in the cytosol. Cytidylate kinase (dCMP) (EC 2.7.4.25), encoded by WP_018162273.1 or WP_040631901.1.
- ATP + DCDP ⇌ ADP + DCTP in the cytosol. Nucleoside-diphosphate kinase (ATP:dCDP) (EC 2.7.4.6), encoded by WP_018161242.1.
- DCTP + H+ + H2O → DUTP + Ammonium in the cytosol. DCTP deaminase (EC 3.5.4.13), encoded by WP_018159108.1.
- DUTP + H2O → DUMP + H+ + Diphosphate in the cytosol. DUTP diphosphatase (EC 3.6.1.23), encoded by WP_018160653.1 or WP_018160728.1.
- DUMP + 5,10-Methylenetetrahydrofolate → 7,8-Dihydrofolate + DTMP in the cytosol. Thymidylate synthase (EC 2.1.1.45), encoded by WP_018158523.1 or WP_018161168.1.
- ATP + DTMP ⇌ ADP + DTDP in the cytosol. DTMP kinase (EC 2.7.4.9), encoded by WP_081629041.1.
- ATP + DTDP ⇌ ADP + DTTP in the cytosol. Nucleoside-diphosphate kinase (ATP:dTDP) (EC 2.7.4.6), encoded by WP_018161242.1.
- DTTP + H2O → DTMP + H+ + Diphosphate in the cytosol. Nucleoside triphosphate pyrophosphorylase (dttp) (EC 3.6.1.19), encoded by WP_018159009.1 or WP_018160653.1.
- ATP + DUDP ⇌ ADP + DUTP in the cytosol. Nucleoside-diphosphate kinase (ATP:dUDP) (EC 2.7.4.6), encoded by WP_018161242.1.
- DCTP + H2O → DCMP + H+ + Diphosphate in the cytosol. Nucleoside triphosphate pyrophosphorylase (dctp) (EC 3.6.1.65), encoded by WP_018159009.1 or WP_018159807.1 or WP_018160653.1.
- CTP + H2O → CMP + H+ + Diphosphate in the cytosol. Nucleoside triphosphate pyrophosphorylase (ctp) (EC 3.6.1.8), encoded by WP_018159009.1 or WP_018159807.1.
- 2 GTP → 2 Diphosphate + Cyclic diguanosine monophosphate in the cytosol. Diguanylate cyclase, encoded by WP_018158704.1 or WP_018158886.1 or WP_018159428.1 or WP_018162557.1 or WP_018162660.1 or WP_018162844.1 or WP_018163289.1 or WP_026306034.1 or WP_081628698.1 or WP_081628727.1.
- GTP + 2 H2O → GMP + 2 H+ + 2 Phosphate in the cytosol. GTP diphosphohydrolase (EC 3.6.1.5), encoded by WP_018159550.1.
- ATP + GMP ⇌ ADP + GDP in the cytosol. Guanylate kinase (GMP:ATP) (EC 2.7.4.8), encoded by WP_018160178.1 or WP_018162273.1 or WP_051090860.1.
- GTP + H+ + H2O → Ammonium + XTP in the cytosol. GTP amine hydrolysis (spontaneous), spontaneous (no gene).
- H2O + XTP → H+ + Diphosphate + Xanthosine 5'-phosphate in the cytosol. Nucleoside triphosphate pyrophosphorylase (xtp) (EC 3.6.1.66), encoded by WP_018161128.1.
- H2O + 5-Phosphoguanylyl(3->5)guanosine → 2 GMP + H+ in the cytosol. Linear diguanylate phosphodiesterase, no gene assigned.
- ATP + GDP ⇌ ADP + GTP in the cytosol. Nucleoside-diphosphate kinase (ATP:GDP) (EC 2.7.4.6), encoded by WP_018161242.1.
- ATP + UDP ⇌ ADP + UTP in the cytosol. Nucleoside-diphosphate kinase (ATP:UDP) (EC 2.7.4.6), encoded by WP_018161242.1.
- H2O + UTP → H+ + Diphosphate + UMP in the cytosol. Nucleoside triphosphate pyrophosphorylase (utp) (EC 3.6.1.8), encoded by WP_018159009.1.
- UTP + Flavodoxin (reduced) - obsolete → DUTP + H2O + Flavodoxin (oxidized) - obsolete in the cytosol. Ribonucleoside-triphosphate reductase (UTP) (flavodoxin), no gene assigned.
- ATP + H+ + Nicotinate D-ribonucleotide ⇌ Deamino-NAD+ + Diphosphate in the cytosol. Nicotinate-nucleotide adenylyltransferase (EC 2.7.7.18), encoded by WP_040631567.1 or WP_081628759.1.
- GTP + H2O → GDP + H+ + Phosphate in the cytosol. Nucleoside-triphosphatase (GTP) (EC 3.6.5.6), encoded by WP_018159495.1 or WP_051090906.1.
- GTP + H2O → GMP + H+ + Diphosphate in the cytosol. Nucleoside triphosphate pyrophosphorylase (gtp) (EC 3.6.1.8), encoded by WP_018159009.1 or WP_018163004.1.
- ATP + H2O → AMP + H+ + Diphosphate in the cytosol. Nucleoside triphosphate pyrophosphorylase (atp) (EC 3.6.1.8), encoded by WP_018159009.1.
- GTP + H2O → Guanosine + Inorganic triphosphate in the cytosol. Nucleoside triphosphate tripolyhydrolase, encoded by WP_018161341.1.
- ATP + Guanosine → ADP + GMP + H+ in the cytosol. Guanosine kinase (EC 2.7.1.73), no gene assigned.
- ADP + Reduced thioredoxin → DADP + H2O + Oxidized thioredoxin in the cytosol. Ribonucleoside-diphosphate reductase (ADP) (EC 1.17.4.1), encoded by WP_018160016.1 or WP_018160616.1.
- ATP + DAMP ⇌ ADP + DADP in the cytosol. Deoxyadenylate kinase (EC 2.7.4.3), encoded by WP_018160022.1 or WP_018162275.1.
- ATP + DADP ⇌ ADP + DATP in the cytosol. Nucleoside-diphosphate kinase (ATP:dADP) (EC 2.7.4.6), encoded by WP_018161242.1.
- DATP + H+ + H2O → DITP + Ammonium in the cytosol. DATP amine hydrolysis (spontaneous), spontaneous (no gene).
- DITP + H2O → DIMP + H+ + Diphosphate in the cytosol. Nucleoside triphosphate pyrophosphorylase (ditp) (EC 3.6.1.66), encoded by WP_018161128.1.
- DIMP + H2O → Deoxyinosine + Phosphate in the cytosol. 5'-nucleotidase (dIMP), no gene assigned.
- DATP + H2O → DAMP + H+ + Diphosphate in the cytosol. Nucleoside triphosphate pyrophosphorylase (datp) (EC 3.6.1.19), encoded by WP_018159009.1 or WP_026306823.1.
- GDP + Reduced thioredoxin → DGDP + H2O + Oxidized thioredoxin in the cytosol. Ribonucleoside-diphosphate reductase (GDP) (EC 1.17.4.1), encoded by WP_018160016.1 or WP_018160616.1 or (WP_026306844.1 and WP_051090895.1).
- ATP + DGMP ⇌ ADP + DGDP in the cytosol. Deoxyguanylate kinase (dGMP:ATP) (EC 2.7.4.8), encoded by WP_018160178.1 or WP_018162273.1 or WP_051090860.1.
- ATP + DGDP ⇌ ADP + DGTP in the cytosol. Nucleoside-diphosphate kinase (ATP:dGDP) (EC 2.7.4.6), encoded by WP_018161242.1.
- DGTP + H2O → DGMP + H+ + Diphosphate in the cytosol. Nucleoside triphosphate pyrophosphorylase (dgtp) (EC 3.6.1.19), encoded by WP_018159009.1 or WP_018163004.1.
- DGTP + H2O → Deoxyguanosine + Inorganic triphosphate in the cytosol. Nucleoside triphosphate tripolyhydrolase (EC 3.1.5.1), encoded by WP_018161341.1.
- Reduced thioredoxin + UDP → DUDP + H2O + Oxidized thioredoxin in the cytosol. Ribonucleoside-diphosphate reductase (UDP) (EC 1.17.4.1), encoded by WP_018160016.1 or WP_018160616.1.

Genes: WP_018163404.1, WP_018160069.1, WP_018162275.1, WP_026306954.1, WP_018160189.1, WP_018161150.1, WP_018161551.1, WP_018162889.1, WP_081628813.1, WP_018160867.1, WP_018161653.1, WP_018162854.1, WP_026306180.1, WP_081628759.1, WP_018159549.1, WP_026306416.1, WP_018160490.1, WP_018159260.1, WP_018163406.1, WP_018162273.1, WP_040631901.1, WP_018160022.1, WP_018159108.1, WP_018160178.1, WP_051090860.1, WP_018158704.1, WP_018158886.1, WP_018159428.1, WP_018162557.1, WP_018162660.1, WP_018162844.1, WP_018163289.1, WP_026306034.1, WP_081628698.1, WP_081628727.1, WP_081629041.1, WP_018160653.1, WP_018160728.1, WP_018159550.1, WP_018162054.1, WP_018160597.1, WP_026306379.1, WP_018161242.1, WP_040631567.1, WP_018159495.1, WP_051090906.1, WP_018159009.1, WP_018163004.1, WP_018161128.1, WP_018159807.1, WP_026306823.1, WP_018161341.1, WP_018163382.1, WP_018160016.1, WP_018160616.1, WP_026306844.1, WP_051090895.1, WP_081629022.1, WP_018158523.1, WP_018161168.1, WP_018162692.1, WP_018163384.1, WP_051090747.1, WP_051090732.1